# Protein export - Acinetobacter sp. BHS4
KEGG pathway acie03060
Organism: Acinetobacter sp. BHS4 (Prokaryotes > Bacteria > other Gammaproteobacteria > Acinetobacter)
Derived from the reference map by orthology, which does not show that the pathway is active here.
Class: Genetic Information Processing > Folding, sorting and degradation

Genes:
secY (KIP84_02300): preprotein translocase subunit SecY [K03076]
secE (KIP84_17190): preprotein translocase subunit SecE [K03073]
secG (KIP84_16925): preprotein translocase subunit SecG [K03075]
secD (KIP84_02845): protein translocase subunit SecD [K03072]
secF (KIP84_02840): protein translocase subunit SecF [K03074]
yajC (KIP84_02850): preprotein translocase subunit YajC [K03210]
yidC (KIP84_18660): membrane protein insertase YidC [K03217]
secA (KIP84_03115): preprotein translocase subunit SecA [K03070; EC 7.4.2.8]
secB (KIP84_15930): protein-export chaperone SecB [K03071]
ffh (KIP84_14580): signal recognition particle protein [K03106; EC 3.6.5.4]
ffs (KIP84_07545): signal recognition particle sRNA small type [K01983]
ftsY (KIP84_07730): signal recognition particle-docking protein FtsY [K03110]
KIP84_16230: Sec-independent protein translocase subunit TatA [K03116]
tatB (KIP84_16235): Sec-independent protein translocase protein TatB [K03117]
tatC (KIP84_16240): twin-arginine translocase subunit TatC [K03118]
lepB (KIP84_04800): signal peptidase I [K03100; EC 3.4.21.89]
lspA (KIP84_18465): signal peptidase II [K03101; EC 3.4.23.36]
